# Cell wall organisation > Casparian strip formation > lignin polymerization scaffold protein (CASP)

Organism: Spirodela polyrhiza
Source: MapMan bin assignment (PLAZA 5.0)

Genes assigned to this bin (1):
- Spipo0G0001600

Identifier: 21.10.3
Parent bin: Cell wall organisation > Casparian strip formation
